Heme O biosynthesis in Geodermatophilus africanus

Class: Porphyrin-containing compound metabolism. Proteins placed by automatic annotation (unreviewed entries).

Sub-pathway: heme O from protoheme
Step 1 of 1: heme o synthase (EC 2.5.1.141). Genes: ctaB (SAMN05660209_00484, A0A1H3BM32)
  heme b + (2E,6E)-farnesyl diphosphate + H2O = Fe(II)-heme o + diphosphate [RHEA:28070]
